SNARE interactions in vesicular transport - Mustela putorius furo (domestic ferret)
KEGG pathway mpuf04130
Organism: Mustela putorius furo (domestic ferret) (Eukaryotes > Animals > Mammals > Carnivora)
Genes are placed on KEGG's reference pathway by orthology. The organism may not use every step.
Class: Genetic Information Processing > Folding, sorting and degradation

## Interactions and regulation (reference wiring, genes placed by orthology)
- Key: -> activation, -| inhibition, => induced expression, =| repressed expression, --- binding, -+- dissociation, ..> indirect effect, -/- lost interaction, ... state change.
- VAMP1/VAMP2/VAMP3 -> the complex of SNAP23 + STX1A group (STX1A, STX3, STX1B, STX2, STX4)
- VAMP4 -> the complex of SNAP23 + STX1A group
- VAMP4 -> the complex of STX16 + STX6 + VTI1B/VTI1A
- YKT6 -> the complex of VTI1B/VTI1A + STX8 + STX7
- BET1L/BET1 -> the complex of SEC22B + GOSR2 + STX5
- SEC22B -> the complex of BNIP1 + USE1 + STX18

## Genes
- STX1A (101682413): syntaxin-1A [K04560]
- STX3 (101675685): syntaxin 1B/2/3 [K08486]
- STX1B (101679949): syntaxin 1B/2/3 [K08486]
- STX2 (101687239): syntaxin 1B/2/3 [K08486]
- STX11 (101683555): syntaxin 11 [K08487]
- STX19 (101684889): syntaxin 11 [K08487]
- STX7 (101670471): syntaxin-7 isoform X2 [K08488]
- STX16 (101692070): syntaxin 16 [K08489]
- STX5 (101682657): syntaxin 5 [K08490]
- STX17 (101692879): syntaxin-17 isoform X1 [K08491]
- STX18 (101690808): syntaxin 18 [K08492]
- VTI1B (101671664): vesicle transport through interaction with t-SNAREs 1 [K08493]
- VTI1A (101686977): vesicle transport through interaction with t-SNAREs 1 [K08493]
- GOSR1 (101690417): Golgi SNAP receptor complex member 1 [K08495]
- 101693987: Golgi SNAP receptor complex member 1 [K08495]
- GOSR2 (101684677): Golgi SNAP receptor complex member 2 [K08496]
- BNIP1 (101691248): protein transport protein SEC20 [K08497]
- STX6 (101677255): syntaxin 6 [K08498]
- STX8 (101682408): syntaxin 8 [K08501]
- BET1L (101672251): blocked early in transport 1 [K08504]
- BET1 (101691188): blocked early in transport 1 [K08504]
- USE1 (101678493): unconventional SNARE in the endoplasmic reticulum protein 1 [K08507]
- SNAP23 (101677287): synaptosomal-associated protein 23 [K08508]
- SNAP29 (101678198): synaptosomal-associated protein 29 [K08509]
- VAMP1 (101673038): vesicle-associated membrane protein 1 [K08510]
- VAMP8 (101675356): vesicle-associated membrane protein 8 [K08512]
- VAMP4 (101684621): vesicle-associated membrane protein 4 [K08513]
- VAMP5 (101675657): vesicle-associated membrane protein 5 [K08514]
- 101671928: vesicle-associated membrane protein 7 [K08515]
- VAMP7 (101680968): vesicle-associated membrane protein 7 [K08515]
- YKT6 (101686024): synaptobrevin homolog YKT6 isoform X1 [K08516]
- SEC22B (101677458): vesicle transport protein SEC22 [K08517]
- STX4 (101678755): syntaxin 4 [K13502]
- VAMP2 (101694420): vesicle-associated membrane protein 2 [K13504]
- VAMP3 (101686711): vesicle-associated membrane protein 3 [K13505]
